A KEGG organism pathway
Organism: Lagenorhynchus albirostris (white-beaked dolphin) (Eukaryotes > Animals > Mammals > Artiodactyla)
Projected from a reference pathway through KEGG orthologs, so not all of it need apply to this organism.

[Interactions and regulation (reference wiring, genes placed by orthology)]
- L-Adrenaline activates ADRB1/ADRB2/ADRB3.
- ADRB1/ADRB2/ADRB3 activates GNAS/132505630 [GNAS].
- GNAS/132505630 [GNAS] activates ADCY5/ADCY6.
- ADCY5/ADCY6 activates 3',5'-Cyclic AMP.
- 3',5'-Cyclic AMP activates PRKACB/PRKACA.
- PRKACB/PRKACA activates CREB1 and KCNMA1.
- CREB1 induces expression of REN.
- L-Noradrenaline activates ADRB1/ADRB2/ADRB3.
- Prostaglandin E2 activates PTGER2/PTGER4.
- PTGER2/PTGER4 activates GNAS/132505630 [GNAS].
- Adenosine activates ADORA1.
- ADORA1 activates GNAI3/GNAI1/GNAI2.
- GNAI3/GNAI1/GNAI2 inhibits ADCY5/ADCY6.
- ADCYAP1 activates ADCYAP1R1.
- ADCYAP1R1 activates GNAS/132505630 [GNAS].
- AQP1 indirectly activates PTGER2/PTGER4.
- Calcium cation inhibits ADCY5/ADCY6.
- EDN1/EDN3 activates EDNRA.
- EDNRA activates GNAQ.
- EDNRA inhibits KCNJ2.
- GNAQ activates PLCB4 group (PLCB4, PLCB1, PLCB2, PLCB3).
- PLCB4 group activates D-myo-Inositol 1,4,5-trisphosphate.
- D-myo-Inositol 1,4,5-trisphosphate activates ITPR1/ITPR2/ITPR3.
- AGTR1 activates Angiotensin II.
- AGTR1 activates GNAQ.
- Calcium cation activates PDE1A/PDE1C/PDE1B and CALM3 group (CALM3, CALML6, CALM2, CALM1, 132525873 [CALM], 132527838 [CALM], 132528763 [CALM]).
- CALM3 group activates PPP3CB group (PPP3CB, PPP3CA, PPP3CC, PPP3R2, PPP3R1).
- Nitric oxide activates GUCY1A1 group (GUCY1A1, GUCY1A2, GUCY1B1, 132509003 [GUCY1B]).
- GUCY1A1 group activates 3',5'-Cyclic GMP.
- 3',5'-Cyclic GMP inhibits PDE3A/PDE3B.
- NPPA activates NPR1.
- NPR1 activates 3',5'-Cyclic GMP.

[Genes]
- ACE (132510692): peptidyl-dipeptidase A [K01283; EC 3.4.15.1]
- 132511931: peptidyl-dipeptidase A [K01283; EC 3.4.15.1]
- CTSB (132523916): cathepsin B [K01363; EC 3.4.22.1]
- REN (132515738): renin [K01380; EC 3.4.23.15]
- CALM3 (132509451): (RefSeq) calmodulin-3 [K02183]
- CALML6 (132515323): (RefSeq) calmodulin-like protein 6 isoform X1 [K02183]
- 132525873: calmodulin-like [K02183]
- 132527838: calmodulin-1-like [K02183]
- 132528763: LOW QUALITY PROTEIN: calmodulin-like protein 3 [K02183]
- CALM2 (132531173): (RefSeq) calmodulin-2 [K02183]
- CALM1 (132532279): (RefSeq) calmodulin-1 [K02183]
- ADRB1 (132507098): adrenergic receptor beta-1 [K04141]
- ADRB2 (132517193): adrenergic receptor beta-2 [K04142]
- ADRB3 (132512791): adrenergic receptor beta-3 [K04143]
- AGTR1 (132520388): angiotensin II receptor type 1 [K04166]
- EDNRA (132519698): endothelin receptor type A [K04197]
- PTGER2 (132516193): prostaglandin E receptor 2 [K04259]
- PTGER4 (132518865): prostaglandin E receptor 4 [K04261]
- ADORA1 (132508636): adenosine receptor A1 [K04265]
- PRKACB (132514668): protein kinase A [K04345; EC 2.7.11.11]
- PRKACA (132517583): protein kinase A [K04345; EC 2.7.11.11]
- PPP3CB (132506700): (RefSeq) serine/threonine-protein phosphatase 2B catalytic subunit beta isoform isoform X1 [K04348; EC 3.1.3.16]
- PPP3CA (132519669): (RefSeq) protein phosphatase 3 catalytic subunit alpha isoform X1 [K04348; EC 3.1.3.16]
- PPP3CC (132523855): (RefSeq) serine/threonine-protein phosphatase 2B catalytic subunit gamma isoform isoform X1 [K04348; EC 3.1.3.16]
- ADCYAP1R1 (132524196): pituitary adenylate cyclase-activating polypeptide type I receptor [K04587]
- GNAI3 (132514550): guanine nucleotide-binding protein G(i) subunit alpha [K04630]
- GNAI1 (132524791): guanine nucleotide-binding protein G(i) subunit alpha [K04630]
- GNAI2 (132526992): guanine nucleotide-binding protein G(i) subunit alpha [K04630]
- 132505630: guanine nucleotide-binding protein G(s) subunit alpha [K04632]
- GNAS (132506025): guanine nucleotide-binding protein G(s) subunit alpha [K04632]
- GNAQ (132523574): guanine nucleotide-binding protein G(q) subunit alpha [K04634]
- CACNA1C (132528583): voltage-dependent calcium channel L type alpha-1C [K04850]
- CACNA1D (132526913): voltage-dependent calcium channel L type alpha-1D [K04851]
- CACNA1F (132512871): voltage-dependent calcium channel L type alpha-1F [K04853]
- CACNA1S (132507290): voltage-dependent calcium channel L type alpha-1S [K04857]
- KCNMA1 (132507521): potassium large conductance calcium-activated channel subfamily M alpha member 1 [K04936]
- ITPR1 (132526831): (RefSeq) inositol 1,4,5-trisphosphate receptor type 1 [K04958]
- ITPR2 (132529762): inositol 1,4,5-triphosphate receptor type 2 [K04959]
- ITPR3 (132527248): (RefSeq) inositol 1,4,5-trisphosphate receptor type 3 isoform X1 [K04960]
- KCNJ2 (132511092): potassium inwardly-rectifying channel subfamily J member 2 [K04996]
- CLCA1 (132514650): calcium-activated chloride channel regulator 1 [K05027]
- CLCA2 (132514654): calcium-activated chloride channel regulator 2 [K05028]
- CLCA4 (132514651): calcium-activated chloride channel regulator 3/4 [K05030]
- 132516450: calcium-activated chloride channel regulator 3/4 [K05030]
- EDN3 (132504955): endothelin-3 [K05227]
- ADCYAP1 (132504203): pituitary adenylate cyclase-activating polypeptide [K05262]
- PLCB4 (132504838): phosphatidylinositol phospholipase C, beta [K05858; EC 3.1.4.11]
- PLCB1 (132505000): phosphatidylinositol phospholipase C, beta [K05858; EC 3.1.4.11]
- PLCB2 (132519210): phosphatidylinositol phospholipase C, beta [K05858; EC 3.1.4.11]
- PLCB3 (132525685): phosphatidylinositol phospholipase C, beta [K05858; EC 3.1.4.11]
- CREB1 (132522135): cyclic AMP-responsive element-binding protein 1 [K05870]
- PPP3R2 (132523081): (RefSeq) LOW QUALITY PROTEIN: calcineurin subunit B type 2 [K06268]
- PPP3R1 (132531951): (RefSeq) calcineurin subunit B type 1 [K06268]
- ADCY5 (132521144): adenylate cyclase 5 [K08045; EC 4.6.1.1]
- ADCY6 (132529628): adenylate cyclase 6 [K08046; EC 4.6.1.1]
- AGT (132507062): angiotensinogen [K09821]
- AQP1 (132524657): aquaporin-1 [K09864]
- GUCY1A1 (132519601): guanylate cyclase soluble subunit alpha [K12318; EC 4.6.1.2]
- GUCY1A2 (132525381): guanylate cyclase soluble subunit alpha [K12318; EC 4.6.1.2]
- 132509003: guanylate cyclase soluble subunit beta [K12319; EC 4.6.1.2]
- GUCY1B1 (132519603): guanylate cyclase soluble subunit beta [K12319; EC 4.6.1.2]
- NPR1 (132513699): atrial natriuretic peptide receptor 1 [K12323; EC 4.6.1.2]
- NPPA (132515619): natriuretic peptide A [K12334]
- PDE3B (132525247): cGMP-inhibited 3',5'-cyclic phosphodiesterase B [K13296; EC 3.1.4.17]
- PDE1A (132522252): calcium/calmodulin-dependent 3',5'-cyclic nucleotide phosphodiesterase [K13755; EC 3.1.4.17]
- PDE1C (132524647): calcium/calmodulin-dependent 3',5'-cyclic nucleotide phosphodiesterase [K13755; EC 3.1.4.17]
- PDE1B (132529464): calcium/calmodulin-dependent 3',5'-cyclic nucleotide phosphodiesterase [K13755; EC 3.1.4.17]
- ORAI1 (132532169): calcium release-activated calcium channel protein 1 [K16056]
- EDN1 (132527707): endothelin-1 [K16366]
- PDE3A (132529788): cGMP-inhibited 3',5'-cyclic phosphodiesterase A [K19021; EC 3.1.4.17]
- PRKG2 (132519263): cGMP-dependent protein kinase 2 [K19477; EC 2.7.11.12]

The pathway described above: Renin secretion - Lagenorhynchus albirostris (white-beaked dolphin)
KEGG pathway lalb04924
Class: Organismal Systems > Endocrine system
